L-leucine degradation in Prunus yedoensis var. nudiflora

Class: Amino-acid degradation. Proteins placed by automatic annotation (unreviewed entries).

Sub-pathway: (S)-3-hydroxy-3-methylglutaryl-CoA from 3-isovaleryl-CoA
Step 2 of 3: methylcrotonoyl-CoA carboxylase (EC 6.4.1.4). Genes: Pyn_03533 (A0A314UVG8), Pyn_40165 (A0A314ZB06)
  3-methylbut-2-enoyl-CoA + hydrogencarbonate + ATP = 3-methyl-(2E)-glutaconyl-CoA + ADP + phosphate + H(+) [RHEA:13589]
